Glycerophospholipid metabolism in Franconibacter pulveris DSM 19144 (part 2 of 2)
Subsystem of EMBL GEMs Franconibacter pulveris DSM 19144, a genome-scale metabolic model of Franconibacter pulveris DSM 19144. It holds 223 reactions and 26 genes.
The model file names no subsystems; reactions are grouped by the subsystem or pathway that their identifiers have in BiGG, VMH, KEGG or MetaCyc, so a group may be only a fragment of its pathway.

reaction | equation | compartment | EC | gene rule | PMID
Lysophospholipase L2 (2-acylglycerophosphotidate, n-C16:1) | 2-hexadec-9-enoyl-sn-glycerol 3-phosphate + H2O => Glycerol 3-phosphate + 2 H+ + Hexadecenoate (n-C16:1) | cytosol | - | WP_028019801.1 | -
Lysophospholipase L2 (2-acylglycerophosphotidate, n-C18:0) | 2-octadecanoyl-sn-glycerol 3-phosphate + H2O => Glycerol 3-phosphate + 2 H+ + Octadecanoate (n-C18:0) | cytosol | 3.1.1.5 | WP_028019801.1 | -
Lysophospholipase L2 (2-acylglycerophosphotidate, n-C18:1) | 2-octadec-11-enoyl-sn-glycerol 3-phosphate + H2O => Glycerol 3-phosphate + 2 H+ + Octadecenoate (n-C18:1) | cytosol | - | WP_028019801.1 | -
Lysophospholipase L2 (2-acylglycerophosphoethanolamine, n-C12:0) | 2-Acyl-sn-glycero-3-phosphoethanolamine (n-C12:0) + H2O => Dodecanoate (n-C12:0) + Sn-Glycero-3-phosphoethanolamine + H+ | cytosol | - | WP_028019801.1 | -
Glycerophosphodiester phosphodiesterase (Glycerophosphoethanolamine) | Sn-Glycero-3-phosphoethanolamine + H2O => Ethanolamine + Glycerol 3-phosphate + H+ | cytosol | 3.1.4.46 | WP_024559787.1 or WP_024560122.1 or WP_024560163.1 | -
Lysophospholipase L2 (2-acylglycerophosphoethanolamine, n-C14:0) | 2-Acyl-sn-glycero-3-phosphoethanolamine (n-C14:0) + H2O => Sn-Glycero-3-phosphoethanolamine + H+ + Tetradecanoate (n-C14:0) | cytosol | - | WP_028019801.1 | -
Lysophospholipase L2 (2-acylglycerophosphoethanolamine, n-C14:1) | 2-Acyl-sn-glycero-3-phosphoethanolamine (n-C14:1) + H2O => Sn-Glycero-3-phosphoethanolamine + H+ + Tetradecenoate (n-C14:1) | cytosol | - | WP_028019801.1 | -
Lysophospholipase L2 (2-acylglycerophosphoethanolamine, n-C16:0) | 2-Acyl-sn-glycero-3-phosphoethanolamine (n-C16:0) + H2O => Sn-Glycero-3-phosphoethanolamine + H+ + Hexadecanoate (n-C16:0) | cytosol | 3.1.1.5 | WP_024555412.1 or WP_028019801.1 | -
Lysophospholipase L2 (2-acylglycerophosphoethanolamine, n-C16:1) | 2-Acyl-sn-glycero-3-phosphoethanolamine (n-C16:1) + H2O => Sn-Glycero-3-phosphoethanolamine + H+ + Hexadecenoate (n-C16:1) | cytosol | - | WP_028019801.1 | -
Lysophospholipase L2 (2-acylglycerophosphoethanolamine, n-C18:0) | 2-Acyl-sn-glycero-3-phosphoethanolamine (n-C18:0) + H2O => Sn-Glycero-3-phosphoethanolamine + H+ + Octadecanoate (n-C18:0) | cytosol | 3.1.1.5 | WP_024555412.1 or WP_028019801.1 | -
Lysophospholipase L2 (2-acylglycerophosphoethanolamine, n-C18:1) | 2-Acyl-sn-glycero-3-phosphoethanolamine (n-C18:1) + H2O => Sn-Glycero-3-phosphoethanolamine + H+ + Octadecenoate (n-C18:1) | cytosol | - | WP_028019801.1 | -
Lysophospholipase L2 (2-acylglycerophosphoglycerol, n-C12:0) | 2-Acyl-sn-glycero-3-phosphoglycerol (n-C12:0) + H2O => Dodecanoate (n-C12:0) + Glycerophosphoglycerol + H+ | cytosol | - | WP_028019801.1 | -
Glycerophosphodiester phosphodiesterase (Glycerophosphoglycerol) | Glycerophosphoglycerol + H2O => Glycerol + Glycerol 3-phosphate + H+ | cytosol | 3.1.4.46 | WP_024559787.1 or WP_024560122.1 or WP_024560163.1 | -
Lysophospholipase L2 (2-acylglycerophosphoglycerol, n-C14:0) | 2-Acyl-sn-glycero-3-phosphoglycerol (n-C14:0) + H2O => Glycerophosphoglycerol + H+ + Tetradecanoate (n-C14:0) | cytosol | - | WP_028019801.1 | -
Lysophospholipase L2 (2-acylglycerophosphoglycerol, n-C14:1) | 2-Acyl-sn-glycero-3-phosphoglycerol (n-C14:1) + H2O => Glycerophosphoglycerol + H+ + Tetradecenoate (n-C14:1) | cytosol | - | WP_028019801.1 | -
Lysophospholipase L2 (2-acylglycerophosphoglycerol, n-C16:0) | 2-Acyl-sn-glycero-3-phosphoglycerol (n-C16:0) + H2O => Glycerophosphoglycerol + H+ + Hexadecanoate (n-C16:0) | cytosol | - | WP_028019801.1 | -
Lysophospholipase L2 (2-acylglycerophosphoglycerol, n-C16:1) | 2-Acyl-sn-glycero-3-phosphoglycerol (n-C16:1) + H2O => Glycerophosphoglycerol + H+ + Hexadecenoate (n-C16:1) | cytosol | - | WP_028019801.1 | -
Lysophospholipase L2 (2-acylglycerophosphoglycerol, n-C18:0) | 2-Acyl-sn-glycero-3-phosphoglycerol (n-C18:0) + H2O => Glycerophosphoglycerol + H+ + Octadecanoate (n-C18:0) | cytosol | - | WP_028019801.1 | -
Lysophospholipase L2 (2-acylglycerophosphoglycerol, n-C18:1) | 2-Acyl-sn-glycero-3-phosphoglycerol (n-C18:1) + H2O => Glycerophosphoglycerol + H+ + Octadecenoate (n-C18:1) | cytosol | - | WP_028019801.1 | -
Phosphatidylglycerol phosphate phosphatase (periplasm, n-C14:0) | H2O + Phosphatidylglycerophosphate (didodecanoyl, n-C12:0) => Phosphatidylglycerol (didodecanoyl, n-C12:0) + Phosphate | periplasm | 3.1.3.27 | WP_024556121.1 or WP_024557456.1 | -
Cardiolipin synthase (periplasmic, n-C12:0) | 2 Phosphatidylglycerol (didodecanoyl, n-C12:0) <=> Cardiolipin (tetradodecanoyl, n-C12:0) + Glycerol | periplasm | - | WP_024555964.1 or WP_024556098.1 or WP_028019827.1 | -
Cardiolipin hydrolase (periplasm, n-C12:0) | Cardiolipin (tetradodecanoyl, n-C12:0) + H2O => H+ + 1,2-didodecanoyl-sn-glycerol 3-phosphate + Phosphatidylglycerol (didodecanoyl, n-C12:0) | periplasm | - | - | -
Phospholipase A1 (phosphatidate, n-C12:0) (periplasm) | H2O + 1,2-didodecanoyl-sn-glycerol 3-phosphate => 2-dodecanoyl-sn-glycerol 3-phosphate + Dodecanoate (n-C12:0) | periplasm | 3.1.1.32 | WP_024559831.1 | -
Phospholipase A2 (phosphatidate, n-C12:0) (periplasm) | H2O + 1,2-didodecanoyl-sn-glycerol 3-phosphate => 1-dodecanoyl-sn-glycerol 3-phosphate + Dodecanoate (n-C12:0) + H+ | periplasm | 3.1.1.4 | WP_024559831.1 | -
Lysophospholipase L1 (2-acylglycerophosphotidate, n-C12:0) (periplasm) | 1-dodecanoyl-sn-glycerol 3-phosphate + H2O => Dodecanoate (n-C12:0) + Glycerol 3-phosphate + H+ | periplasm | 3.1.1.5 | WP_073859840.1 | -
Phospholipase A1 (phosphatidylglycerol, n-C12:0) (periplasm) | H2O + Phosphatidylglycerol (didodecanoyl, n-C12:0) => 2-Acyl-sn-glycero-3-phosphoglycerol (n-C12:0) + Dodecanoate (n-C12:0) + H+ | periplasm | - | WP_024559831.1 | -
Phospholipase A2 (phosphatidylglycerol, n-C12:0) (periplasm) | H2O + Phosphatidylglycerol (didodecanoyl, n-C12:0) => 1-Acyl-sn-glycero-3-phosphoglycerol (n-C12:0) + Dodecanoate (n-C12:0) + H+ | periplasm | - | WP_024559831.1 | -
Lysophospholipase L1 (2-acylglycerophosphoglycerol, n-C12:0) (periplasm) | 1-Acyl-sn-glycero-3-phosphoglycerol (n-C12:0) + H2O => Dodecanoate (n-C12:0) + Glycerophosphoglycerol + H+ | periplasm | - | WP_073859840.1 | -
Glycerophosphodiester phosphodiesterase (Glycerophosphoglycerol) | Glycerophosphoglycerol + H2O => Glycerol + Glycerol 3-phosphate + H+ | periplasm | 3.1.4.46 | WP_024560122.1 | -
Cardiolipin synthase (periplasmic, n-C14:0) | 2 Phosphatidylglycerol (ditetradecanoyl, n-C14:0) <=> Cardiolipin (tetratetradecanoyl, n-C14:0) + Glycerol | periplasm | - | WP_024555964.1 or WP_024556098.1 or WP_028019827.1 | -
Cardiolipin hydrolase (periplasm, n-C14:0) | Cardiolipin (tetratetradecanoyl, n-C14:0) + H2O => H+ + 1,2-ditetradecanoyl-sn-glycerol 3-phosphate + Phosphatidylglycerol (ditetradecanoyl, n-C14:0) | periplasm | - | - | -
Phospholipase A1 (phosphatidate, n-C14:0) (periplasm) | H2O + 1,2-ditetradecanoyl-sn-glycerol 3-phosphate => 2-tetradecanoyl-sn-glycerol 3-phosphate + Tetradecanoate (n-C14:0) | periplasm | 3.1.1.32 | WP_024559831.1 | -
Phospholipase A2 (phosphatidate, n-C14:0) (periplasm) | H2O + 1,2-ditetradecanoyl-sn-glycerol 3-phosphate => 1-tetradecanoyl-sn-glycerol 3-phosphate + H+ + Tetradecanoate (n-C14:0) | periplasm | 3.1.1.4 | WP_024559831.1 | -
Lysophospholipase L1 (2-acylglycerophosphotidate, n-C14:0) (periplasm) | 1-tetradecanoyl-sn-glycerol 3-phosphate + H2O => Glycerol 3-phosphate + H+ + Tetradecanoate (n-C14:0) | periplasm | 3.1.1.5 | WP_073859840.1 | -
Phospholipase A1 (phosphatidylglycerol, n-C14:0) (periplasm) | H2O + Phosphatidylglycerol (ditetradecanoyl, n-C14:0) => 2-Acyl-sn-glycero-3-phosphoglycerol (n-C14:0) + H+ + Tetradecanoate (n-C14:0) | periplasm | - | WP_024559831.1 | -
Phospholipase A2 (phosphatidylglycerol, n-C14:0) (periplasm) | H2O + Phosphatidylglycerol (ditetradecanoyl, n-C14:0) => 1-Acyl-sn-glycero-3-phosphoglycerol (n-C14:0) + H+ + Tetradecanoate (n-C14:0) | periplasm | - | WP_024559831.1 | -
Lysophospholipase L1 (2-acylglycerophosphoglycerol, n-C14:0) (periplasm) | 1-Acyl-sn-glycero-3-phosphoglycerol (n-C14:0) + H2O => Glycerophosphoglycerol + H+ + Tetradecanoate (n-C14:0) | periplasm | - | WP_073859840.1 | -
Cardiolipin synthase (periplasmic, n-C14:1) | 2 Phosphatidylglycerol (ditetradec-7-enoyl, n-C14:1) <=> Cardiolipin (tetratetradec-7-enoyl, n-C14:1) + Glycerol | periplasm | - | WP_024555964.1 or WP_024556098.1 or WP_028019827.1 | -
Cardiolipin hydrolase (periplasm, n-C14:1) | Cardiolipin (tetratetradec-7-enoyl, n-C14:1) + H2O => H+ + 1,2-ditetradec-7-enoyl-sn-glycerol 3-phosphate + Phosphatidylglycerol (ditetradec-7-enoyl, n-C14:1) | periplasm | - | - | -
Phospholipase A1 (phosphatidate, n-C14:1) (periplasm) | H2O + 1,2-ditetradec-7-enoyl-sn-glycerol 3-phosphate => 2-tetradec-7-enoyl-sn-glycerol 3-phosphate + Tetradecenoate (n-C14:1) | periplasm | 3.1.1.32 | WP_024559831.1 | -
Phospholipase A2 (phosphatidate, n-C14:1) (periplasm) | H2O + 1,2-ditetradec-7-enoyl-sn-glycerol 3-phosphate => 1-tetradec-7-enoyl-sn-glycerol 3-phosphate + H+ + Tetradecenoate (n-C14:1) | periplasm | 3.1.1.4 | WP_024559831.1 | -
Lysophospholipase L1 (2-acylglycerophosphotidate, n-C14:1) (periplasm) | 1-tetradec-7-enoyl-sn-glycerol 3-phosphate + H2O => Glycerol 3-phosphate + H+ + Tetradecenoate (n-C14:1) | periplasm | 3.1.1.5 | WP_073859840.1 | -
Phospholipase A1 (phosphatidylglycerol, n-C14:1) (periplasm) | H2O + Phosphatidylglycerol (ditetradec-7-enoyl, n-C14:1) => 2-Acyl-sn-glycero-3-phosphoglycerol (n-C14:1) + H+ + Tetradecenoate (n-C14:1) | periplasm | - | WP_024559831.1 | -
Phospholipase A2 (phosphatidylglycerol, n-C14:1) (periplasm) | H2O + Phosphatidylglycerol (ditetradec-7-enoyl, n-C14:1) => 1-Acyl-sn-glycero-3-phosphoglycerol (n-C14:1) + H+ + Tetradecenoate (n-C14:1) | periplasm | - | WP_024559831.1 | -
Lysophospholipase L1 (2-acylglycerophosphoglycerol, n-C14:1) (periplasm) | 1-Acyl-sn-glycero-3-phosphoglycerol (n-C14:1) + H2O => Glycerophosphoglycerol + H+ + Tetradecenoate (n-C14:1) | periplasm | - | WP_073859840.1 | -
Cardiolipin synthase (periplasmic, n-C16:0) | 2 Phosphatidylglycerol (dihexadecanoyl, n-C16:0) <=> Cardiolipin (tetrahexadecanoyl, n-C16:0) + Glycerol | periplasm | - | WP_024555964.1 or WP_024556098.1 or WP_028019827.1 | -
Cardiolipin hydrolase (periplasm, n-C16:0) | Cardiolipin (tetrahexadecanoyl, n-C16:0) + H2O => H+ + 1,2-dihexadecanoyl-sn-glycerol 3-phosphate + Phosphatidylglycerol (dihexadecanoyl, n-C16:0) | periplasm | - | - | -
Phospholipase A1 (phosphatidate, n-C16:0) (periplasm) | H2O + 1,2-dihexadecanoyl-sn-glycerol 3-phosphate => 2-hexadecanoyl-sn-glycerol 3-phosphate + Hexadecanoate (n-C16:0) | periplasm | 3.1.1.32 | WP_024559831.1 | -
Phospholipase A2 (phosphatidate, n-C16:0) (periplasm) | H2O + 1,2-dihexadecanoyl-sn-glycerol 3-phosphate => 1-hexadecanoyl-sn-glycerol 3-phosphate + H+ + Hexadecanoate (n-C16:0) | periplasm | 3.1.1.4 | WP_024559831.1 | -
Lysophospholipase L1 (2-acylglycerophosphotidate, n-C16:0) (periplasm) | 1-hexadecanoyl-sn-glycerol 3-phosphate + H2O => Glycerol 3-phosphate + H+ + Hexadecanoate (n-C16:0) | periplasm | 3.1.1.5 | WP_073859840.1 | -
Phospholipase A1 (phosphatidylglycerol, n-C16:0) (periplasm) | H2O + Phosphatidylglycerol (dihexadecanoyl, n-C16:0) => 2-Acyl-sn-glycero-3-phosphoglycerol (n-C16:0) + H+ + Hexadecanoate (n-C16:0) | periplasm | - | WP_024559831.1 | -
Phospholipase A2 (phosphatidylglycerol, n-C16:0) (periplasm) | H2O + Phosphatidylglycerol (dihexadecanoyl, n-C16:0) => 1-Acyl-sn-glycero-3-phosphoglycerol (n-C16:0) + H+ + Hexadecanoate (n-C16:0) | periplasm | - | WP_024559831.1 | -
Lysophospholipase L1 (2-acylglycerophosphoglycerol, n-C16:0) (periplasm) | 1-Acyl-sn-glycero-3-phosphoglycerol (n-C16:0) + H2O => Glycerophosphoglycerol + H+ + Hexadecanoate (n-C16:0) | periplasm | - | WP_073859840.1 | -
Cardiolipin synthase (periplasmic, n-C16:1) | 2 Phosphatidylglycerol (dihexadec-9-enoyl, n-C16:1) <=> Cardiolipin (tetrahexadec-9-enoyl, n-C16:1) + Glycerol | periplasm | - | WP_024555964.1 or WP_024556098.1 or WP_028019827.1 | -
Cardiolipin hydrolase (periplasm, n-C16:1) | Cardiolipin (tetrahexadec-9-enoyl, n-C16:1) + H2O => H+ + 1,2-dihexadec-9-enoyl-sn-glycerol 3-phosphate + Phosphatidylglycerol (dihexadec-9-enoyl, n-C16:1) | periplasm | - | - | -
Phosphatidate phosphatase (periplasmic, n-C16:1) | H2O + 1,2-dihexadec-9-enoyl-sn-glycerol 3-phosphate => 1,2-Diacyl-sn-glycerol (dihexadec-9-enoyl, n-C16:1) + Phosphate | periplasm | - | WP_024556121.1 | -
Phospholipase A1 (phosphatidate, n-C16:1) (periplasm) | H2O + 1,2-dihexadec-9-enoyl-sn-glycerol 3-phosphate => 2-hexadec-9-enoyl-sn-glycerol 3-phosphate + Hexadecenoate (n-C16:1) | periplasm | - | WP_024559831.1 | -
Phospholipase A2 (phosphatidate, n-C16:1) (periplasm) | H2O + 1,2-dihexadec-9-enoyl-sn-glycerol 3-phosphate => 1-hexadec-9-enoyl-sn-glycerol 3-phosphate + H+ + Hexadecenoate (n-C16:1) | periplasm | - | WP_024559831.1 | -
Lysophospholipase L1 (2-acylglycerophosphotidate, n-C16:1) (periplasm) | 1-hexadec-9-enoyl-sn-glycerol 3-phosphate + H2O => Glycerol 3-phosphate + H+ + Hexadecenoate (n-C16:1) | periplasm | - | WP_073859840.1 | -
Phospholipase A1 (phosphatidylglycerol, n-C16:1) (periplasm) | H2O + Phosphatidylglycerol (dihexadec-9-enoyl, n-C16:1) => 2-Acyl-sn-glycero-3-phosphoglycerol (n-C16:1) + H+ + Hexadecenoate (n-C16:1) | periplasm | - | WP_024559831.1 | -
Phospholipase A2 (phosphatidylglycerol, n-C16:1) (periplasm) | H2O + Phosphatidylglycerol (dihexadec-9-enoyl, n-C16:1) => 1-Acyl-sn-glycero-3-phosphoglycerol (n-C16:1) + H+ + Hexadecenoate (n-C16:1) | periplasm | - | WP_024559831.1 | -
Lysophospholipase L1 (2-acylglycerophosphoglycerol, n-C16:1) (periplasm) | 1-Acyl-sn-glycero-3-phosphoglycerol (n-C16:1) + H2O => Glycerophosphoglycerol + H+ + Hexadecenoate (n-C16:1) | periplasm | - | WP_073859840.1 | -
Cardiolipin synthase (periplasmic, n-C18:0) | 2 Phosphatidylglycerol (dioctadecanoyl, n-C18:0) <=> Cardiolipin (tetraoctadecanoyl, n-C18:0) + Glycerol | periplasm | - | WP_024555964.1 or WP_024556098.1 or WP_028019827.1 | -
Cardiolipin hydrolase (periplasm, n-C18:0) | Cardiolipin (tetraoctadecanoyl, n-C18:0) + H2O => H+ + 1,2-dioctadecanoyl-sn-glycerol 3-phosphate + Phosphatidylglycerol (dioctadecanoyl, n-C18:0) | periplasm | - | - | -
Phospholipase A1 (phosphatidate, n-C18:0) (periplasm) | H2O + 1,2-dioctadecanoyl-sn-glycerol 3-phosphate => 2-octadecanoyl-sn-glycerol 3-phosphate + Octadecanoate (n-C18:0) | periplasm | 3.1.1.32 | WP_024559831.1 | -
Phospholipase A2 (phosphatidate, n-C18:0) (periplasm) | H2O + 1,2-dioctadecanoyl-sn-glycerol 3-phosphate => 1-octadecanoyl-sn-glycerol 3-phosphate + H+ + Octadecanoate (n-C18:0) | periplasm | 3.1.1.4 | WP_024559831.1 | -
Lysophospholipase L1 (2-acylglycerophosphotidate, n-C18:0) (periplasm) | 1-octadecanoyl-sn-glycerol 3-phosphate + H2O => Glycerol 3-phosphate + H+ + Octadecanoate (n-C18:0) | periplasm | 3.1.1.5 | WP_073859840.1 | -
Phospholipase A1 (phosphatidylglycerol, n-C18:0) (periplasm) | H2O + Phosphatidylglycerol (dioctadecanoyl, n-C18:0) => 2-Acyl-sn-glycero-3-phosphoglycerol (n-C18:0) + H+ + Octadecanoate (n-C18:0) | periplasm | - | WP_024559831.1 | -
Phospholipase A2 (phosphatidylglycerol, n-C18:0) (periplasm) | H2O + Phosphatidylglycerol (dioctadecanoyl, n-C18:0) => 1-Acyl-sn-glycero-3-phosphoglycerol (n-C18:0) + H+ + Octadecanoate (n-C18:0) | periplasm | - | WP_024559831.1 | -
Lysophospholipase L1 (2-acylglycerophosphoglycerol, n-C18:0) (periplasm) | 1-Acyl-sn-glycero-3-phosphoglycerol (n-C18:0) + H2O => Glycerophosphoglycerol + H+ + Octadecanoate (n-C18:0) | periplasm | - | WP_073859840.1 | -
Cardiolipin synthase (periplasmic, n-C18:1) | 2 Phosphatidylglycerol (dioctadec-11-enoyl, n-C18:1) <=> Cardiolipin (tetraoctadec-11-enoyl, n-C18:1) + Glycerol | periplasm | - | WP_024555964.1 or WP_024556098.1 or WP_028019827.1 | -
Cardiolipin hydrolase (periplasm, n-C18:1) | Cardiolipin (tetraoctadec-11-enoyl, n-C18:1) + H2O => H+ + 1,2-dioctadec-11-enoyl-sn-glycerol 3-phosphate + Phosphatidylglycerol (dioctadec-11-enoyl, n-C18:1) | periplasm | - | - | -
Phosphatidate phosphatase (periplasmic, n-C18:1) | H2O + 1,2-dioctadec-11-enoyl-sn-glycerol 3-phosphate => 1,2-Diacyl-sn-glycerol (dioctadec-11-enoyl, n-C18:1) + Phosphate | periplasm | - | WP_024556121.1 | -
Phospholipase A1 (phosphatidate, n-C18:1) (periplasm) | H2O + 1,2-dioctadec-11-enoyl-sn-glycerol 3-phosphate => 2-octadec-11-enoyl-sn-glycerol 3-phosphate + Octadecenoate (n-C18:1) | periplasm | - | WP_024559831.1 | -
Phospholipase A2 (phosphatidate, n-C18:1) (periplasm) | H2O + 1,2-dioctadec-11-enoyl-sn-glycerol 3-phosphate => 1-octadec-11-enoyl-sn-glycerol 3-phosphate + H+ + Octadecenoate (n-C18:1) | periplasm | - | WP_024559831.1 | -
Lysophospholipase L1 (2-acylglycerophosphotidate, n-C18:1) (periplasm) | 1-octadec-11-enoyl-sn-glycerol 3-phosphate + H2O => Glycerol 3-phosphate + H+ + Octadecenoate (n-C18:1) | periplasm | - | WP_073859840.1 | -
Phospholipase A1 (phosphatidylglycerol, n-C18:1) (periplasm) | H2O + Phosphatidylglycerol (dioctadec-11-enoyl, n-C18:1) => 2-Acyl-sn-glycero-3-phosphoglycerol (n-C18:1) + H+ + Octadecenoate (n-C18:1) | periplasm | - | WP_024559831.1 | -
Phospholipase A2 (phosphatidylglycerol, n-C18:1) (periplasm) | H2O + Phosphatidylglycerol (dioctadec-11-enoyl, n-C18:1) => 1-Acyl-sn-glycero-3-phosphoglycerol (n-C18:1) + H+ + Octadecenoate (n-C18:1) | periplasm | - | WP_024559831.1 | -
Lysophospholipase L1 (2-acylglycerophosphoglycerol, n-C18:1) (periplasm) | 1-Acyl-sn-glycero-3-phosphoglycerol (n-C18:1) + H2O => Glycerophosphoglycerol + H+ + Octadecenoate (n-C18:1) | periplasm | - | WP_073859840.1 | -
Phosphatidylglycerol phosphate phosphatase (periplasm, n-C14:0) | H2O + Phosphatidylglycerophosphate (ditetradecanoyl, n-C14:0) => Phosphatidylglycerol (ditetradecanoyl, n-C14:0) + Phosphate | periplasm | - | WP_024556121.1 or WP_024557456.1 | -
Phosphatidylglycerol phosphate phosphatase (periplasm, n-C14:1) | H2O + Phosphatidylglycerophosphate (ditetradec-7-enoyl, n-C14:1) => Phosphatidylglycerol (ditetradec-7-enoyl, n-C14:1) + Phosphate | periplasm | - | WP_024556121.1 or WP_024557456.1 | -
Phosphatidylglycerol phosphate phosphatase (periplasm, n-C16:0) | H2O + Phosphatidylglycerophosphate (dihexadecanoyl, n-C16:0) => Phosphatidylglycerol (dihexadecanoyl, n-C16:0) + Phosphate | periplasm | 3.1.3.27 | WP_024556121.1 or WP_024557456.1 | -
Phosphatidylglycerol phosphate phosphatase (periplasm, n-C16:1) | H2O + Phosphatidylglycerophosphate (dihexadec-9-enoyl, n-C16:1) => Phosphatidylglycerol (dihexadec-9-enoyl, n-C16:1) + Phosphate | periplasm | 3.1.3.27 | WP_024556121.1 or WP_024557456.1 | -
Phosphatidylglycerol phosphate phosphatase (periplasm, n-C18:0) | H2O + Phosphatidylglycerophosphate (dioctadecanoyl, n-C18:0) => Phosphatidylglycerol (dioctadecanoyl, n-C18:0) + Phosphate | periplasm | 3.1.3.27 | WP_024556121.1 or WP_024557456.1 | -
Phosphatidylglycerol phosphate phosphatase (periplasm, n-C18:1) | H2O + Phosphatidylglycerophosphate (dioctadec-11-enoyl, n-C18:1) => Phosphatidylglycerol (dioctadec-11-enoyl, n-C18:1) + Phosphate | periplasm | 3.1.3.27 | WP_024556121.1 or WP_024557456.1 | -
Phospholipase A1 (phosphatidylethanolamine, n-C12:0) (periplasm) | H2O + Phosphatidylethanolamine (didodecanoyl, n-C12:0) => 2-Acyl-sn-glycero-3-phosphoethanolamine (n-C12:0) + Dodecanoate (n-C12:0) + H+ | periplasm | - | WP_024559831.1 | -
Phospholipase A1 (phosphatidylethanolamine, n-C14:0) (periplasm) | H2O + Phosphatidylethanolamine (ditetradecanoyl, n-C14:0) => 2-Acyl-sn-glycero-3-phosphoethanolamine (n-C14:0) + H+ + Tetradecanoate (n-C14:0) | periplasm | - | WP_024559831.1 | -
Phospholipase A1 (phosphatidylethanolamine, n-C14:1) (periplasm) | H2O + Phosphatidylethanolamine (ditetradec-7-enoyl, n-C14:1) => 2-Acyl-sn-glycero-3-phosphoethanolamine (n-C14:1) + H+ + Tetradecenoate (n-C14:1) | periplasm | - | WP_024559831.1 | -
Phospholipase A1 (phosphatidylethanolamine, n-C16:0) (periplasm) | H2O + Phosphatidylethanolamine (dihexadecanoyl, n-C16:0) => 2-Acyl-sn-glycero-3-phosphoethanolamine (n-C16:0) + H+ + Hexadecanoate (n-C16:0) | periplasm | 3.1.1.32 | WP_024559831.1 | -
Phospholipase A1 (phosphatidylethanolamine, n-C16:1) (periplasm) | H2O + Phosphatidylethanolamine (dihexadec-9enoyl, n-C16:1) => 2-Acyl-sn-glycero-3-phosphoethanolamine (n-C16:1) + H+ + Hexadecenoate (n-C16:1) | periplasm | - | WP_024559831.1 | -
Phospholipase A1 (phosphatidylethanolamine, n-C18:0) (periplasm) | H2O + Phosphatidylethanolamine (dioctadecanoyl, n-C18:0) => 2-Acyl-sn-glycero-3-phosphoethanolamine (n-C18:0) + H+ + Octadecanoate (n-C18:0) | periplasm | 3.1.1.32 | WP_024559831.1 | -
Phospholipase A1 (phosphatidylethanolamine, n-C18:1) (periplasm) | H2O + Phosphatidylethanolamine (dioctadec-11-enoyl, n-C18:1) => 2-Acyl-sn-glycero-3-phosphoethanolamine (n-C18:1) + H+ + Octadecenoate (n-C18:1) | periplasm | - | WP_024559831.1 | -
Phospholipase A2 (phosphatidylethanolamine, n-C12:0) (periplasm) | H2O + Phosphatidylethanolamine (didodecanoyl, n-C12:0) => 1-Acyl-sn-glycero-3-phosphoethanolamine (n-C12:0) + Dodecanoate (n-C12:0) + H+ | periplasm | - | WP_024559831.1 | -
Lysophospholipase L1 (2-acylglycerophosphoethanolamine, n-C12:0) (periplasm) | 1-Acyl-sn-glycero-3-phosphoethanolamine (n-C12:0) + H2O => Dodecanoate (n-C12:0) + Sn-Glycero-3-phosphoethanolamine + H+ | periplasm | - | WP_073859840.1 | -
Glycerophosphodiester phosphodiesterase (Glycerophosphoethanolamine) | Sn-Glycero-3-phosphoethanolamine + H2O => Ethanolamine + Glycerol 3-phosphate + H+ | periplasm | 3.1.4.46 | WP_024560122.1 | -
Phospholipase A2 (phosphatidylethanolamine, n-C14:0) (periplasm) | H2O + Phosphatidylethanolamine (ditetradecanoyl, n-C14:0) => 1-Acyl-sn-glycero-3-phosphoethanolamine (n-C14:0) + H+ + Tetradecanoate (n-C14:0) | periplasm | - | WP_024559831.1 | -
Lysophospholipase L1 (2-acylglycerophosphoethanolamine, n-C14:0) (periplasm) | 1-Acyl-sn-glycero-3-phosphoethanolamine (n-C14:0) + H2O => Sn-Glycero-3-phosphoethanolamine + H+ + Tetradecanoate (n-C14:0) | periplasm | - | WP_073859840.1 | -
Phospholipase A2 (phosphatidylethanolamine, n-C14:1) (periplasm) | H2O + Phosphatidylethanolamine (ditetradec-7-enoyl, n-C14:1) => 1-Acyl-sn-glycero-3-phosphoethanolamine (n-C14:1) + H+ + Tetradecenoate (n-C14:1) | periplasm | - | WP_024559831.1 | -
Lysophospholipase L1 (2-acylglycerophosphoethanolamine, n-C14:1) (periplasm) | 1-Acyl-sn-glycero-3-phosphoethanolamine (n-C14:1) + H2O => Sn-Glycero-3-phosphoethanolamine + H+ + Tetradecenoate (n-C14:1) | periplasm | - | WP_073859840.1 | -
Phospholipase A2 (phosphatidylethanolamine, n-C16:0) (periplasm) | H2O + Phosphatidylethanolamine (dihexadecanoyl, n-C16:0) => 1-Acyl-sn-glycero-3-phosphoethanolamine (n-C16:0) + H+ + Hexadecanoate (n-C16:0) | periplasm | - | WP_024559831.1 | -
Lysophospholipase L1 (2-acylglycerophosphoethanolamine, n-C16:0) (periplasm) | 1-Acyl-sn-glycero-3-phosphoethanolamine (n-C16:0) + H2O => Sn-Glycero-3-phosphoethanolamine + H+ + Hexadecanoate (n-C16:0) | periplasm | - | WP_073859840.1 | -
Phospholipase A2 (phosphatidylethanolamine, n-C16:1) (periplasm) | H2O + Phosphatidylethanolamine (dihexadec-9enoyl, n-C16:1) => 1-Acyl-sn-glycero-3-phosphoethanolamine (n-C16:1) + H+ + Hexadecenoate (n-C16:1) | periplasm | - | WP_024559831.1 | -
Lysophospholipase L1 (2-acylglycerophosphoethanolamine, n-C16:1) (periplasm) | 1-Acyl-sn-glycero-3-phosphoethanolamine (n-C16:1) + H2O => Sn-Glycero-3-phosphoethanolamine + H+ + Hexadecenoate (n-C16:1) | periplasm | - | WP_073859840.1 | -
Phospholipase A2 (phosphatidylethanolamine, n-C18:0) (periplasm) | H2O + Phosphatidylethanolamine (dioctadecanoyl, n-C18:0) => 1-Acyl-sn-glycero-3-phosphoethanolamine (n-C18:0) + H+ + Octadecanoate (n-C18:0) | periplasm | - | WP_024559831.1 | -
Lysophospholipase L1 (2-acylglycerophosphoethanolamine, n-C18:0) (periplasm) | 1-Acyl-sn-glycero-3-phosphoethanolamine (n-C18:0) + H2O => Sn-Glycero-3-phosphoethanolamine + H+ + Octadecanoate (n-C18:0) | periplasm | - | WP_073859840.1 | -
Phospholipase A2 (phosphatidylethanolamine, n-C18:1) (periplasm) | H2O + Phosphatidylethanolamine (dioctadec-11-enoyl, n-C18:1) => 1-Acyl-sn-glycero-3-phosphoethanolamine (n-C18:1) + H+ + Octadecenoate (n-C18:1) | periplasm | - | WP_024559831.1 | -
Lysophospholipase L1 (2-acylglycerophosphoethanolamine, n-C18:1) (periplasm) | 1-Acyl-sn-glycero-3-phosphoethanolamine (n-C18:1) + H2O => Sn-Glycero-3-phosphoethanolamine + H+ + Octadecenoate (n-C18:1) | periplasm | - | WP_073859840.1 | -